EMBL GEMs Methyloligella halotolerans VKM B 2706: Membrane Metabolism
Organism: Methyloligella halotolerans VKM B 2706
12 reactions and 2 genes.
The model file names no subsystems; reactions are grouped by the subsystem or pathway that their identifiers have in BiGG, VMH, KEGG or MetaCyc, so a group may be only a fragment of its pathway.

- 3 H+ + (S)-Methylmalonyl-CoA + 2 NADPH + Arachidic acid → CO2 + CoA + H2O + 2 NADP+ + Methyl behenic acid in the cytosol. FASm220, encoded by WP_083226528.1.
- 3 H+ + (S)-Methylmalonyl-CoA + 2 NADPH + Methyl behenic acid → CO2 + CoA + H2O + 2 NADP+ + Dimethyl lignoceric acid in the cytosol. FASm240, encoded by WP_083226528.1.
- 3 H+ + (S)-Methylmalonyl-CoA + 2 NADPH + Dimethyl lignoceric acid → CO2 + CoA + H2O + 2 NADP+ + Tri-methyl hexacosanoate in the cytosol. FASm260, encoded by WP_083226528.1.
- 3 H+ + (S)-Methylmalonyl-CoA + 2 NADPH + Tri-methyl hexacosanoate → CO2 + CoA + H2O + 2 NADP+ + Tetra-methyl octacosanoate in the cytosol. FASm280, encoded by WP_083226528.1.
- 2 H+ + 2 Tetra-methyl octacosanoate + Phthiocerol A → 2 H2O + Phthiocerol dimycocerosate A (Mtb) in the cytosol. PDIMAS, encoded by WP_069094752.1.
- Acyl carrier protein + Arachidyl coenzyme A ⇌ CoA + Eicosanoyl-ACP (n-C20:0) in the cytosol. ARACHTA, no gene assigned.
- 14 H+ + 2 Malonyl-CoA + 2 (S)-Methylmalonyl-CoA + 10 NADPH + Eicosanoyl-ACP (n-C20:0) → 2 CO2 + 4 CoA + 5 H2O + 10 NADP+ + Phthiocerol precursor bound ACP in the cytosol. PREPTHS, no gene assigned.
- H2O + Phthiocerol precursor bound ACP → Acyl carrier protein + H+ + Phthiocerol precursor in the cytosol. PREPHACPH, no gene assigned.
- Acyl carrier protein + Phthiocerol precursor bound coenzyme A ⇌ CoA + Phthiocerol precursor bound ACP in the cytosol. PREPTTA, no gene assigned.
- ATP + CoA + Phthiocerol precursor → AMP + Diphosphate + Phthiocerol precursor bound coenzyme A in the cytosol. FACOALPREPH, encoded by WP_069094752.1.
- H+ + Phthiocerol precursor → CO2 + Phthiodolone in the cytosol. PHTHDLS, no gene assigned.
- S-Adenosyl-L-methionine + NADPH + Phthiodolone → S-Adenosyl-L-homocysteine + NADP+ + Phthiocerol A in the cytosol. PHTHS, no gene assigned.